Oxidative phosphorylation in Phytomonospora endophytica

Class: Energy metabolism. Proteins placed by automatic annotation (unreviewed entries).

Member: cytochrome-c oxidase (EC 7.1.1.9). Genes: HNR73_007042 (A0A841FPB5)
  4 Fe(II)-[cytochrome c] + O2 + 8 H(+)(in) = 4 Fe(III)-[cytochrome c] + 2 H2O + 4 H(+)(out) [RHEA:11436]
